Organism: Fonsecaea pedrosoi CBS 271.37. Proteins placed by automatic annotation (unreviewed entries).

Sub-pathway: L-serine from 3-phospho-D-glycerate
Step 1 of 3: phosphoglycerate dehydrogenase (EC 1.1.1.95). Genes: Z517_06767 (A0A0D2F0K2)
  (2R)-3-phosphoglycerate + NAD(+) = 3-phosphooxypyruvate + NADH + H(+) [RHEA:12641]
Step 1 of 3: phosphoglycerate dehydrogenase (EC 1.1.1.95); 2-oxoglutarate reductase (EC 1.1.1.399). Genes: Z517_10240 (A0A0D2GSW8)
  (2R)-3-phosphoglycerate + NAD(+) = 3-phosphooxypyruvate + NADH + H(+) [RHEA:12641]
  (R)-2-hydroxyglutarate + NAD(+) = 2-oxoglutarate + NADH + H(+) [RHEA:49612]
Step 2 of 3: phosphoserine transaminase (EC 2.6.1.52). Genes: Z517_10414 (A0A0D2EMP7)
  O-phospho-L-serine + 2-oxoglutarate = 3-phosphooxypyruvate + L-glutamate [RHEA:14329]
  4-(phosphooxy)-L-threonine + 2-oxoglutarate = (R)-3-hydroxy-2-oxo-4-phosphooxybutanoate + L-glutamate [RHEA:16573]

Not placed at a step:
Other members. Genes: Z517_01305 (A0A0D2FGW6)

Pathway: L-serine biosynthesis (amino-acid biosynthesis) in Fonsecaea pedrosoi CBS 271.37.
